Organism: Spirodela polyrhiza
Source: SpirodelaCyc enzyme list, placed on PMN pathways by enzyme name (computationally predicted pathway/genome database)

Reactions in order:
1. L-tyrosine + 2-oxoglutarate <=> 3-(4-hydroxyphenyl)pyruvate + L-glutamate (EC 2.6.1.1, 2.6.1.57, 2.6.1.5, 2.6.1.27)
   enzyme: tyrosine aminotransferase, encoded by SPIPO18G0015300, SPIPO21G0009700, SPIPO3G0044600
2. 3-(4-hydroxyphenyl)pyruvate + dioxygen => CO2 + homogentisate (EC 1.13.11.27)
   enzyme: 4-hydroxyphenylpyruvate dioxygenase, encoded by SPIPO13G0051500
3. dioxygen + homogentisate => H+ + 4-maleyl-acetoacetate (EC 1.13.11.5)
   enzyme: homogentisate oxygenase, encoded by SPIPO8G0047800
4. 4-maleyl-acetoacetate => 4-fumaryl-acetoacetate (EC 5.2.1.2)
   no enzyme is linked to this step in the database
5. 4-fumaryl-acetoacetate + H2O => fumarate + acetoacetate + H+ (EC 3.7.1.2)
   enzyme: fumarylacetoacetate hydrolase, encoded by SPIPO12G0029200

Genes (6): SPIPO18G0015300, SPIPO21G0009700, SPIPO3G0044600, SPIPO13G0051500, SPIPO8G0047800, SPIPO12G0029200

This is the pathway L-tyrosine degradation I

Identifier: TYRFUMCAT-PWY
Synonyms: tyrosine fumarate catabolism
Pathway class: L-tyrosine Degradation
Evidence in the reference record: computational

Summary (from the reference record of this pathway):
This pathway of L-tyrosine degradation has been characterized in mammals, some bacteria, and the fungi Aspergillus nidulans and Aspergillus fumigatus [PMID 9734339, 7568087, 15262943, 19028908] and reviewed in [PMID 15581571] and [PMID 11567547]. L-Phenylalanine degradation shares this pathway after its initial hydroxylation to L-tyrosine (see MetaCyc pathway L-phenylalanine degradation I (aerobic)). Aspergillus nidulans also degrades phenylacetate via 2-hydroxyphenylacetate to homogentisate using this pathway [PMID 7673153]. The pathway ends in intermediates of central metabolism, as indicated by the pathway links. Deficiencies of enzymes in this pathway have been associated with several human genetic disorders (as indicated in the comments for the individual enzymes in this pathway). Homogentisate is a central intermediate. In addition to being further catabolized, it can also be a biosynthetic precursor for melanins (in [PMID 8071207]), and is used by higher plants in the biosynthesis of plastoquinone and tocopherols (in [PMID 15157070] and reviewed in [PMID 15581571]) (see MetaCyc pathways plastoquinol-9 biosynthesis I and vitamin E biosynthesis (tocopherols)).

This pathway does not occur in Escherichia coli and Salmonella, which cannot utilize L-tyrosine as a carbon and energy source (McFall, E. and Newman E. G. in [Neidhardt87]). The pathway is also lacking in the yeast Saccharomyces cerevisiae which uses a limited number of carbon sources for growth, but can use most amino acids as sole nitrogen source (in [PMID 15933030]) (see MetaCyc pathways L-phenylalanine degradation II (anaerobic) and L-phenylalanine degradation III).

A variation of this pathway has been reported in some Gram positive bacteria that can degrade L-tyrosine via 2,5-dihydroxyphenylacetate (homoprotocatechuate), rather than homogentisate, to pyruvate and succinate [PMID 931949, 20216]. Another variation has been shown in the gram positive bacterium Nocardia sp. 239 which can degrade L-tyrosine to homogentisate via p-hydroxyphenylpyruvate, p-hydroxyphenylacetaldehyde, and p-hydroxyphenylacetate. D- and L-phenylalanine were similarly degraded by this organism via the corresponding non-hydroxylated compounds [deBoer88a]. There is also evidence that the yeast Yarrowia lipolytica can degrade tyrosine to homogentisate through these intermediates [PMID 11472920]. Among the archaea, however, there is little information regarding aromatic amino acid degradation, even in the well studied hyperthermophile Pyrococcus furiosus (in [PMID 15803651]), although a preliminary pathway has been proposed [PMID 8206994].
